Organism: Lotus japonicus
Source: PlantRegMap
Method: promoter scan with the factor's binding motif, no further support

Genes with the motif in their promoter (499):
Lj0g3v0000429, Lj0g3v0001859, Lj0g3v0002279, Lj0g3v0008149, Lj0g3v0008489, Lj0g3v0009789, Lj0g3v0014639, Lj0g3v0015839, Lj0g3v0017229, Lj0g3v0017309, Lj0g3v0017319, Lj0g3v0017329, Lj0g3v0023189, Lj0g3v0023219, Lj0g3v0024769, Lj0g3v0032109, Lj0g3v0032469, Lj0g3v0035999, Lj0g3v0036699, Lj0g3v0038019, Lj0g3v0042469, Lj0g3v0043039, Lj0g3v0043809, Lj0g3v0044569, Lj0g3v0049509,
Lj0g3v0049829, Lj0g3v0055479, Lj0g3v0057689, Lj0g3v0059279, Lj0g3v0060299, Lj0g3v0061739, Lj0g3v0063969, Lj0g3v0063979, Lj0g3v0064119, Lj0g3v0065279, Lj0g3v0068179, Lj0g3v0068669, Lj0g3v0070029, Lj0g3v0073019, Lj0g3v0077039, Lj0g3v0077349, Lj0g3v0080229, Lj0g3v0083309, Lj0g3v0089909, Lj0g3v0090069, Lj0g3v0093949, Lj0g3v0093959, Lj0g3v0095119, Lj0g3v0095829, Lj0g3v0096159,
Lj0g3v0099359, Lj0g3v0099789, Lj0g3v0099799, Lj0g3v0102769, Lj0g3v0103609, Lj0g3v0105359, Lj0g3v0105569, Lj0g3v0107049, Lj0g3v0108489, Lj0g3v0114079, Lj0g3v0114529, Lj0g3v0114549, Lj0g3v0116079, Lj0g3v0121049, Lj0g3v0121889, Lj0g3v0122739, Lj0g3v0123129, Lj0g3v0125779, Lj0g3v0128169, Lj0g3v0129609, Lj0g3v0134819, Lj0g3v0134879, Lj0g3v0138569, Lj0g3v0138579, Lj0g3v0138709,
Lj0g3v0139719, Lj0g3v0141429, Lj0g3v0141789, Lj0g3v0145509, Lj0g3v0146489, Lj0g3v0146639, Lj0g3v0148699, Lj0g3v0148889, Lj0g3v0151839, Lj0g3v0152329, Lj0g3v0153449, Lj0g3v0155449, Lj0g3v0158189, Lj0g3v0161899, Lj0g3v0163639, Lj0g3v0163959, Lj0g3v0163969, Lj0g3v0165989, Lj0g3v0172479, Lj0g3v0174019, Lj0g3v0175879, Lj0g3v0181349, Lj0g3v0184759, Lj0g3v0185459, Lj0g3v0186029,
Lj0g3v0186179, Lj0g3v0186299, Lj0g3v0188879, Lj0g3v0189759, Lj0g3v0189789, Lj0g3v0190679, Lj0g3v0192429, Lj0g3v0194049, Lj0g3v0195899, Lj0g3v0200119, Lj0g3v0203659, Lj0g3v0207209, Lj0g3v0213289, Lj0g3v0214319, Lj0g3v0217459, Lj0g3v0217679, Lj0g3v0219639, Lj0g3v0220259, Lj0g3v0226989, Lj0g3v0229259, Lj0g3v0229269, Lj0g3v0229849, Lj0g3v0231279, Lj0g3v0234149, Lj0g3v0241159,
Lj0g3v0243479, Lj0g3v0247709, Lj0g3v0250549, Lj0g3v0251099, Lj0g3v0254509, Lj0g3v0258099, Lj0g3v0262179, Lj0g3v0263279, Lj0g3v0263289, Lj0g3v0269439, Lj0g3v0269529, Lj0g3v0269569, Lj0g3v0270249, Lj0g3v0271979, Lj0g3v0272049, Lj0g3v0274369, Lj0g3v0278319, Lj0g3v0282969, Lj0g3v0284239, Lj0g3v0284859, Lj0g3v0285479, Lj0g3v0287789, Lj1g3v0099470, Lj1g3v0264350, Lj1g3v0415330,
Lj1g3v0465650, Lj1g3v0694020, Lj1g3v0841520, Lj1g3v0898820, Lj1g3v0913210, Lj1g3v0948480, Lj1g3v0948750, Lj1g3v0969930, Lj1g3v1077740, Lj1g3v1077750, Lj1g3v1091160, Lj1g3v1183370, Lj1g3v1183380, Lj1g3v1290540, Lj1g3v1380820, Lj1g3v1604250, Lj1g3v1604260, Lj1g3v1720130, Lj1g3v1969390, Lj1g3v1991500, Lj1g3v2035240, Lj1g3v2097280, Lj1g3v2113660, Lj1g3v2141070, Lj1g3v2254730,
Lj1g3v2281730, Lj1g3v2379140, Lj1g3v2608130, Lj1g3v2634050, Lj1g3v2811630, Lj1g3v2835950, Lj1g3v2840240, Lj1g3v3137720, Lj1g3v3170100, Lj1g3v3328970, Lj1g3v3329540, Lj1g3v3594960, Lj1g3v3609490, Lj1g3v3641810, Lj1g3v3641820, Lj1g3v3764990, Lj1g3v3847010, Lj1g3v3904490, Lj1g3v3943740, Lj1g3v4215510, Lj1g3v4287660, Lj1g3v4515700, Lj1g3v4538820, Lj1g3v4554620, Lj1g3v4578620,
Lj1g3v4579120, Lj1g3v4590850.2, Lj1g3v4728900, Lj1g3v4764220, Lj1g3v4790800, Lj1g3v4790810, Lj1g3v4830440, Lj1g3v4831760, Lj1g3v4865410, Lj1g3v4913230, Lj1g3v4931300, Lj1g3v4931310, Lj1g3v4955210, Lj1g3v5062690, Lj2g3v0000190, Lj2g3v0000200, Lj2g3v0010570, Lj2g3v0044780, Lj2g3v0059540, Lj2g3v0115040, Lj2g3v0126130, Lj2g3v0299140, Lj2g3v0300180, Lj2g3v0462750, Lj2g3v0582820,
Lj2g3v0582830, Lj2g3v0634910, Lj2g3v0634980, Lj2g3v0636460, Lj2g3v0690370, Lj2g3v0856440, Lj2g3v0889170, Lj2g3v0914610, Lj2g3v0934110, Lj2g3v1024120, Lj2g3v1068520, Lj2g3v1069230, Lj2g3v1090830, Lj2g3v1102910, Lj2g3v1172450, Lj2g3v1378760, Lj2g3v1438430, Lj2g3v1438500, Lj2g3v1536330, Lj2g3v1612050, Lj2g3v1670780, Lj2g3v1695280, Lj2g3v1805140, Lj2g3v1830940, Lj2g3v1984940,
Lj2g3v1988740, Lj2g3v2001450, Lj2g3v2001470, Lj2g3v2017530, Lj2g3v2017570, Lj2g3v2183320, Lj2g3v2256390, Lj2g3v2315040, Lj2g3v2315130, Lj2g3v2571130, Lj2g3v2661570, Lj2g3v2794480, Lj2g3v2829850, Lj2g3v2904950, Lj2g3v2925300, Lj2g3v2959610, Lj2g3v2974780, Lj2g3v2974860, Lj2g3v3022920, Lj2g3v3125590, Lj2g3v3130090, Lj2g3v3223950, Lj3g3v0012370, Lj3g3v0139580, Lj3g3v0247260,
Lj3g3v0290230, Lj3g3v0424180, Lj3g3v0428790, Lj3g3v0429350, Lj3g3v0477980, Lj3g3v0512990, Lj3g3v0513000, Lj3g3v0525150, Lj3g3v0549680, Lj3g3v0719940, Lj3g3v0754830, Lj3g3v0819890, Lj3g3v0825040, Lj3g3v0825070, Lj3g3v0828250, Lj3g3v0828260, Lj3g3v0936580, Lj3g3v0937600, Lj3g3v0965390, Lj3g3v0966190, Lj3g3v1089390, Lj3g3v1114680, Lj3g3v1145880, Lj3g3v1261160, Lj3g3v1292340,
Lj3g3v1342670, Lj3g3v1407470, Lj3g3v1407520, Lj3g3v1472540, Lj3g3v1543520, Lj3g3v1581530, Lj3g3v1729010, Lj3g3v1729020, Lj3g3v1820540, Lj3g3v1855450, Lj3g3v1876260, Lj3g3v2318250, Lj3g3v2576170, Lj3g3v2723810, Lj3g3v2735150, Lj3g3v2784670, Lj3g3v2809810, Lj3g3v2921070, Lj3g3v2948550, Lj3g3v2995590, Lj3g3v2996030, Lj3g3v3068990, Lj3g3v3338390, Lj3g3v3338400, Lj3g3v3500170,
Lj3g3v3617810, Lj4g3v0137760, Lj4g3v0148810, Lj4g3v0149450, Lj4g3v0320510, Lj4g3v0335750, Lj4g3v0336040, Lj4g3v0336270, Lj4g3v0336370, Lj4g3v0338130, Lj4g3v0408370, Lj4g3v0412640, Lj4g3v0449990, Lj4g3v0450000, Lj4g3v0485850, Lj4g3v0620000, Lj4g3v0620300, Lj4g3v0620740, Lj4g3v0654140, Lj4g3v0654200, Lj4g3v0654240, Lj4g3v0654250, Lj4g3v0654260, Lj4g3v0668120, Lj4g3v0708660,
Lj4g3v0768480, Lj4g3v0962170, Lj4g3v1034370, Lj4g3v1089140, Lj4g3v1090510, Lj4g3v1273830, Lj4g3v1314900, Lj4g3v1327680, Lj4g3v1327690, Lj4g3v1329700, Lj4g3v1330080, Lj4g3v1333340, Lj4g3v1335300, Lj4g3v1335620, Lj4g3v1388890, Lj4g3v1440650, Lj4g3v1440780, Lj4g3v1539300, Lj4g3v1599240, Lj4g3v1600360, Lj4g3v1600370, Lj4g3v1600390, Lj4g3v1635560, Lj4g3v1724020, Lj4g3v1865750,
Lj4g3v1880480, Lj4g3v1881130, Lj4g3v1881300, Lj4g3v1881310, Lj4g3v1893090, Lj4g3v1893150, Lj4g3v1983500, Lj4g3v2121670, Lj4g3v2121690, Lj4g3v2140040, Lj4g3v2140050, Lj4g3v2172560, Lj4g3v2203570, Lj4g3v2226790, Lj4g3v2265220, Lj4g3v2265230, Lj4g3v2400760, Lj4g3v2446220, Lj4g3v2604230, Lj4g3v2618490, Lj4g3v2754370, Lj4g3v2860650, Lj4g3v2871870, Lj4g3v2882170, Lj4g3v2916480,
Lj4g3v3015080, Lj4g3v3116350, Lj5g3v0002160, Lj5g3v0255530, Lj5g3v0308890, Lj5g3v0308950, Lj5g3v0308990, Lj5g3v0309000, Lj5g3v0309010, Lj5g3v0404860, Lj5g3v0511040, Lj5g3v0529500, Lj5g3v0614680, Lj5g3v0614850, Lj5g3v0641420, Lj5g3v0642780, Lj5g3v0642790, Lj5g3v0659930, Lj5g3v0790850, Lj5g3v0875510, Lj5g3v0875530, Lj5g3v0900800, Lj5g3v0920960, Lj5g3v0931460, Lj5g3v0931570,
Lj5g3v0962980, Lj5g3v0975290, Lj5g3v0975440, Lj5g3v0975500, Lj5g3v1003220, Lj5g3v1015730, Lj5g3v1016910, Lj5g3v1017000, Lj5g3v1145130, Lj5g3v1426510, Lj5g3v1497890, Lj5g3v1533440, Lj5g3v1548970, Lj5g3v1697670, Lj5g3v1697680, Lj5g3v1697690, Lj5g3v1796890, Lj5g3v1813880, Lj5g3v1853470, Lj5g3v1866740, Lj5g3v1889580, Lj5g3v1927340, Lj5g3v1949780, Lj5g3v2013720, Lj5g3v2027150,
Lj5g3v2060720, Lj5g3v2063080, Lj5g3v2064180, Lj5g3v2180080, Lj5g3v2258420, Lj5g3v2263960, Lj5g3v2263990, Lj5g3v2288460, Lj5g3v2289020, Lj5g3v2289030, Lj5g3v2297740, Lj6g3v0002290, Lj6g3v0057750, Lj6g3v0098560, Lj6g3v0291920, Lj6g3v0466690, Lj6g3v0481940, Lj6g3v0526160, Lj6g3v0551690, Lj6g3v0753130, Lj6g3v0753150, Lj6g3v0758870, Lj6g3v0758880, Lj6g3v0920760, Lj6g3v0927480,
Lj6g3v0931360, Lj6g3v0933680, Lj6g3v1008100, Lj6g3v1093460, Lj6g3v1094860, Lj6g3v1175110, Lj6g3v1187500, Lj6g3v1201410, Lj6g3v1201420, Lj6g3v1303000, Lj6g3v1329840, Lj6g3v1333090, Lj6g3v1371810, Lj6g3v1371820, Lj6g3v1692470, Lj6g3v1786790, Lj6g3v1880340, Lj6g3v1915640, Lj6g3v1915650, Lj6g3v1915960, Lj6g3v2081350, Lj6g3v2081390, Lj6g3v2168660, Ljmitog3v0000440

Regulon: Lj6g3v1825300 targets
